Photosystem I in Polaromonas JS666

Genome GCF_000013865.1 (Betaproteobacteria); 1 of 17 orthologous groups present.

- Ycf37, Photosystem I assembly protein Ycf37, contains TPR repeats (COG5714): BPRO_RS10325 (WP_011483002.1, 163 aa), BPRO_RS14275 (WP_011483779.1, 215 aa)
Not found in this genome: PsaA (COG5701), PsaB (COG5702), PsaC (COG5703), PsaD (COG5704), PsaE (COG5705), PsaF (COG5706), PsaI (COG5707), PsaJ (COG5708), PsaK (COG5709), PsaL (COG5710), PsaM (COG5711), Ycf4 (COG5712), Ycf3 (COG5713), Ycf33 (COG5715), LHCA5 (COG5743), PsaX (COG5745)
